L-serine biosynthesis in Halomonas urumqiensis

Class: Amino-acid biosynthesis. Proteins placed by automatic annotation (unreviewed entries).

Sub-pathway: L-serine from 3-phospho-D-glycerate
Step 1 of 3: phosphoglycerate dehydrogenase (EC 1.1.1.95); 2-oxoglutarate reductase (EC 1.1.1.399). Genes: C1H70_07170 (A0A2N7UKI4)
  (2R)-3-phosphoglycerate + NAD(+) = 3-phosphooxypyruvate + NADH + H(+) [RHEA:12641]
  (R)-2-hydroxyglutarate + NAD(+) = 2-oxoglutarate + NADH + H(+) [RHEA:49612]
Step 2 of 3: phosphoserine transaminase (EC 2.6.1.52). Genes: serC (C1H70_01825, A0A2N7UPZ7)
  O-phospho-L-serine + 2-oxoglutarate = 3-phosphooxypyruvate + L-glutamate [RHEA:14329]
  4-(phosphooxy)-L-threonine + 2-oxoglutarate = (R)-3-hydroxy-2-oxo-4-phosphooxybutanoate + L-glutamate [RHEA:16573]
Step 3 of 3: phosphoserine phosphatase (EC 3.1.3.3). Genes: serB (C1H70_15710, A0A2N7UCS1)
  O-phospho-D-serine + H2O = D-serine + phosphate [RHEA:24873]
  O-phospho-L-serine + H2O = L-serine + phosphate [RHEA:21208]
